One subsystem of EMBL GEMs Devosia insulae DS 56, a genome-scale metabolic model of Devosia insulae DS 56: 109 reactions and 124 genes.
The model file names no subsystems; reactions are grouped by the subsystem or pathway that their identifiers have in BiGG, VMH, KEGG or MetaCyc, so a group may be only a fragment of its pathway.

reaction | equation | compartment | EC | gene rule | PMID
2hh24dd hydratase | H2O + 2-Hydroxyhepta-2-4-dienedioate -> 2,4-Dihydroxyhept-2-enedioate | cytosol | - | WP_069909729.1 | -
2,4-dihydroxyhept-2-ene-1,7-dioic acid aldolase | 2,4-Dihydroxyhept-2-enedioate -> Pyruvate + Succinic semialdehyde | cytosol | 4.1.2.52 | WP_069911537.1 or (WP_069910793.1 and WP_069911537.1) | -
2-dehydro-3-deoxy-6-phosphogalactonate aldolase | 2-Dehydro-3-deoxy-D-galactonate 6-phosphate <-> Glyceraldehyde 3-phosphate + Pyruvate | cytosol | 4.1.2.55 | WP_069911700.1 | -
Methylisocitrate lyase | Methylisocitrate <-> Pyruvate + Succinate | cytosol | 4.1.3.30 | WP_069908831.1 | -
5-dehydro-D-gluconate reductase | 5-Dehydro-D-gluconate + H+ + NADPH <-> D-Gluconate + NADP+ | cytosol | 1.1.1.69 | WP_084645544.1 | -
Gluconokinase | ATP + D-Gluconate -> 6-Phospho-D-gluconate + ADP + H+ | cytosol | 2.7.1.12 | WP_084645526.1 | -
Arabinose-5-phosphate isomerase | D-Ribulose 5-phosphate <-> D-Arabinose 5-phosphate | cytosol | 5.3.1.13 | WP_069912171.1 or WP_084646506.1 | -
Acetate-CoA ligase (ADP-forming) | ATP + CoA + Propionate (n-C3:0) -> ADP + Phosphate + Propanoyl-CoA | cytosol | 6.2.1.13 | WP_069910507.1 | -
2-methylcitrate synthase | H2O + Oxaloacetate + Propanoyl-CoA -> 2-Methylcitrate + CoA + H+ | cytosol | 2.3.3.5 | - | -
2-methylcitrate dehydratase | 2-Methylcitrate -> Cis-2-Methylaconitate + H2O | cytosol | 4.2.1.79 | - | -
2-methylisocitrate dehydratase | Cis-2-Methylaconitate + H2O <-> Methylisocitrate | cytosol | 4.2.1.99 | WP_084646247.1 | -
N-acetylmuramate 6-phosphate hydrolase | N-acetylmuramate 6-phosphate + H2O -> N-Acetyl-D-glucosamine 6-phosphate + D-Lactate | cytosol | 4.2.1.126 | WP_069908143.1 or WP_084645466.1 | -
N-acetylglucosamine-6-phosphate deacetylase | N-Acetyl-D-glucosamine 6-phosphate + H2O -> Acetate + D-Glucosamine 6-phosphate | cytosol | 3.5.1.25 | WP_069910669.1 or WP_069910792.1 or WP_069911106.1 | -
Glucosamine-6-phosphate deaminase | D-Glucosamine 6-phosphate + H2O -> D-Fructose 6-phosphate + Ammonium | cytosol | 3.5.99.6 | WP_084646311.1 | -
Mannose-6-phosphate isomerase | D-Mannose 6-phosphate <-> D-Fructose 6-phosphate | cytosol | 5.3.1.8 | WP_069908580.1 | -
N-acetylmannosamine 6-phosphate epimerase | N-Acetyl-D-mannosamine 6-phosphate <-> N-Acetyl-D-glucosamine 6-phosphate | cytosol | 5.1.3.9 | WP_084645645.1 | -
N-Acetylneuraminate lyase | N-Acetylneuraminate -> N-Acetyl-D-mannosamine + Pyruvate | cytosol | 4.1.3.3 | WP_069912502.1 | -
N-acetyl-D-mannosamine kinase | N-Acetyl-D-mannosamine + ATP -> N-Acetyl-D-mannosamine 6-phosphate + ADP + H+ | cytosol | 2.7.1.60 | WP_069912691.1 | -
Alcohol dehydrogenase (methanol) | Methanol + NAD+ <-> Formaldehyde + H+ + NADH | cytosol | 1.1.1.244 | WP_069911466.1 | -
Alcohol dehydrogenase (glycerol) | D-Glyceraldehyde + H+ + NADH <-> Glycerol + NAD+ | cytosol | 1.1.1.72 | WP_069907912.1 or WP_069908241.1 | -
Glycerol kinase | ATP + Glycerol -> ADP + Glycerol 3-phosphate + H+ | cytosol | 2.7.1.30 | WP_069908068.1 or WP_069911227.1 | -
Glycerol-3-phosphate dehydrogenase (NADP) | Glycerol 3-phosphate + NADP+ <-> Dihydroxyacetone phosphate + H+ + NADPH | cytosol | 1.1.1.94 | WP_069909863.1 | -
Rhamnulose-1-phosphate aldolase | L-Rhamnulose 1-phosphate <-> Dihydroxyacetone phosphate + L-Lactaldehyde | cytosol | 4.1.2.19 | - | -
Lactaldehyde dehydrogenase | H2O + L-Lactaldehyde + NAD+ -> 2 H+ + L-Lactate + NADH | cytosol | 1.2.1.22 | WP_069908190.1 or WP_069908241.1 or WP_069908547.1 or WP_069910887.1 | -
Lacaldehyde reductase (S-propane-1,2-diol forming) | H+ + L-Lactaldehyde + NADH <-> (S)-Propane-1,2-diol + NAD+ | cytosol | 1.1.1.77 | WP_069910593.1 | -
Alcohol dehydrogenase (butanol) | NAD+ + Butanol <-> Butanal + H+ + NADH | cytosol | 1.1.1, 1.1.1.- | WP_069907912.1 or WP_069911466.1 | -
Aldehyde dehydrogenase (butanal, NAD) | Butanal + H2O + NAD+ -> Butyrate (n-C4:0) + 2 H+ + NADH | cytosol | - | WP_069910887.1 | -
Butyraldehyde:ferredoxin oxidoreductase | Butanal + H2O + Ferredoxin (oxidized form 4:2) <-> Butyrate (n-C4:0) + 3 H+ + Ferredoxin (reduced form 4:2) | cytosol | - | - | -
4-methyl-2-oxopentaoate dehydrogenase (ferredoxin) | 4-Methyl-2-oxopentanoate + CoA + Ferredoxin (oxidized form 4:2) <-> CO2 + H+ + Isovaleryl-CoA + Ferredoxin (reduced form 4:2) | cytosol | - | - | -
Aldehyde dehydrogenase (phenylacetaldehyde, NAD) | H2O + NAD+ + Phenylacetaldehyde <-> 2 H+ + NADH + Phenylacetic acid | cytosol | 1.2.1.5 | WP_069907911.1 | -
Phenylacetate-CoA ligase | ATP + CoA + Phenylacetic acid -> AMP + Phenylacetyl-CoA + Diphosphate | cytosol | 6.2.1.30 | WP_069911827.1 | -
Allantoate amidohydrolase | Allantoate + 2 H+ + 2 H2O -> CO2 + 2 Ammonium + (-)-Ureidoglycolate | cytosol | 3.5.3.9 | WP_084646500.1 | -
Altronate hydrolase | D-Altronate -> 2-Dehydro-3-deoxy-D-gluconate + H2O | cytosol | 4.2.1.7 | WP_069908179.1 | -
2-dehydro-3-deoxygluconokinase | 2-Dehydro-3-deoxy-D-gluconate + ATP -> 2-Dehydro-3-deoxy-D-gluconate 6-phosphate + ADP + H+ | cytosol | 2.7.1.45 | WP_084645432.1 | -
L-fucose isomerase | D Arabinose <-> D-Ribulose | cytosol | 5.3.1.3 | WP_069908885.1 | -
L-arabinose isomerase | L-Arabinose <-> L-Ribulose | cytosol | 5.3.1.4 | - | -
L-ribulokinase (L-ribulose) | ATP + L-Ribulose -> ADP + H+ + L-Ribulose 5-phosphate | cytosol | 2.7.1.16 | WP_069910273.1 | -
L-ribulose-phosphate 4-epimerase | L-Ribulose 5-phosphate <-> D-Xylulose 5-phosphate | cytosol | 5.1.3.4 | WP_069908187.1 | -
Arginine deiminase | L-Arginine + H2O -> L-Citrulline + Ammonium | cytosol | 3.5.3.6 | WP_069908933.1 | -
6-phospho-beta-glucosidase | H2O + 6pgg c -> D-Glucose 6-phosphate + D-Glucose | cytosol | - | WP_069912285.1 | -
Phosphoglucomutase | D-Glucose 1-phosphate <-> D-Glucose 6-phosphate | cytosol | 5.4.2.5 | WP_069907587.1 or WP_069909214.1 or WP_069909339.1 or WP_069909959.1 | -
Xylose isomerase | D-Glucose <-> D-Fructose | cytosol | 5.3.1.5 | WP_069910315.1 | -
Hexokinase (D-fructose:ATP) | ATP + D-Fructose -> ADP + D-Fructose 6-phosphate + H+ | cytosol | 2.7.1.4 | WP_069908197.1 or WP_069909292.1 or WP_084645710.1 | -
3,5-cyclic-nucleotide phosphodiesterase | H2O + Cyclic diguanosine monophosphate -> H+ + 5-Phosphoguanylyl(3->5)guanosine | cytosol | - | WP_069909399.1 or WP_069909828.1 or WP_069910294.1 or WP_069910911.1 or WP_069911314.1 or WP_084646426.1 or WP_084646465.1 | -
Cytidine hydrolase | Cytidine + H2O -> Cytosine + D-Ribose | cytosol | 3.2.2.8 | WP_069910811.1 or WP_069912380.1 | -
Ribokinase | ATP + D-Ribose -> ADP + H+ + Alpha-D-Ribose 5-phosphate | cytosol | 2.7.1.15 | WP_069907670.1 or WP_069910109.1 or WP_069910812.1 or WP_069912570.1 | -
Phosphopentomutase | Alpha-D-Ribose 1-phosphate <-> Alpha-D-Ribose 5-phosphate | cytosol | 5.4.2, 5.4.2.2, 5.4.2.7 | WP_069909265.1 or WP_069909621.1 | -
Diacetylchitobiose-6-phosphate hydrolase | Diacetylchitobiose-6-phosphate + H2O -> N-Acetyl-D-glucosamine + N-Acetyl-D-glucosamine 6-phosphate | cytosol | - | WP_069912285.1 | -
Dihydroxyacetone phosphotransferase | Dihydroxyacetone + Phosphoenolpyruvate -> Dihydroxyacetone phosphate + Pyruvate | cytosol | 2.7.1.121 | WP_069907582.1 and WP_069910233.1 and WP_069911163.1 and WP_084645766.1 | -
Deoxyribokinase | ATP + Deoxyribose -> 2-Deoxy-D-ribose 5-phosphate + ADP + H+ | cytosol | 2.7.1.15 | WP_069907670.1 or WP_069910812.1 | -
Deoxyribose-phosphate aldolase | 2-Deoxy-D-ribose 5-phosphate -> Acetaldehyde + Glyceraldehyde 3-phosphate | cytosol | 4.1.2.4 | WP_069910886.1 | -
Aldehyde dehydrogenase (acetaldehyde, NAD) | Acetaldehyde + H2O + NAD+ -> Acetate + 2 H+ + NADH | cytosol | 1.2.1.5 | WP_069910261.1 or WP_069910887.1 | -
Aldehyde dehydrogenase (acetaldehyde, NADP) | Acetaldehyde + H2O + NADP+ -> Acetate + 2 H+ + NADPH | cytosol | 1.2.1.5 | WP_069912029.1 | -
Phosphopentomutase 2 (deoxyribose) | 2-Deoxy-D-ribose 1-phosphate <-> 2-Deoxy-D-ribose 5-phosphate | cytosol | 5.4.2.7 | WP_069909265.1 | -
Beta-fructofuranosidase | H2O + Sucrose 6-phosphate -> D-Fructose + D-Glucose 6-phosphate | cytosol | 3.2.1.26 | WP_069907617.1 | -
Formyl-CoA Transferase | Formyl-CoA + Oxalate <-> Formate + Oxalyl-CoA | cytosol | 2.8.3.16 | WP_069909731.1 | -
Fructose-1-phosphate kinase | ATP + D-Fructose 1-phosphate -> ADP + D-Fructose 1,6-bisphosphate + H+ | cytosol | 2.7.1.56 | - | -
Glycerol-2-phosphate phosphatase | Glycerol 2-phosphate + H2O -> Glycerol + Phosphate | cytosol | 3.1.3.19 | WP_055883092.1 or WP_069912718.1 | -
Galactarate dehydratase | D-Galactarate -> 5-Dehydro-4-deoxy-D-glucarate + H2O | cytosol | 4.2.1.42 | WP_069910388.1 | -
5-dehydro-4-deoxyglucarate aldolase | 5-Dehydro-4-deoxy-D-glucarate -> 2-Hydroxy-3-oxopropanoate + Pyruvate | cytosol | 4.1.2.20 | WP_069911537.1 | -
Hydroxypyruvate isomerase | Hydroxypyruvate <-> 2-Hydroxy-3-oxopropanoate | cytosol | 5.3.1.22 | WP_069911527.1 | -
Tartronate semialdehyde reductase | 2-Hydroxy-3-oxopropanoate + H+ + NADH <-> (R)-Glycerate + NAD+ | cytosol | 1.1.1.60 | WP_069909158.1 | -
Galactonate dehydratase | D-Galactonate -> 2-Dehydro-3-deoxy-D-galactonate + H2O | cytosol | 4.2.1.6 | WP_069909009.1 or WP_069909664.1 or WP_069911700.1 | -
2-dehydro-3-deoxygalactonokinase | 2-Dehydro-3-deoxy-D-galactonate + ATP -> 2-Dehydro-3-deoxy-D-galactonate 6-phosphate + ADP + H+ | cytosol | 2.7.1.58 | WP_069911701.1 | -
Aldose-1-epimerase | Beta D-Galactose -> D-Galactose | periplasm | 5.1.3.3 | WP_069908599.1 | -
A-galactosidase (melibiose) | H2O + Melibiose -> D-Galactose + D-Glucose | cytosol | 3.2.1.22 | WP_069907633.1 or WP_069908815.1 or WP_069909173.1 or WP_069909736.1 or WP_069909934.1 | -
Galactokinase | ATP + D-Galactose <-> ADP + Alpha-D-Galactose 1-phosphate + H+ | cytosol | 2.7.1.6 | WP_069911074.1 | -
UDPglucose--hexose-1-phosphate uridylyltransferase | Alpha-D-Galactose 1-phosphate + UDPglucose <-> D-Glucose 1-phosphate + UDPgalactose | cytosol | 2.7.7.12 | - | -
UDPglucose 4-epimerase | UDPglucose <-> UDPgalactose | cytosol | 5.1.3.2 | WP_069907572.1 or WP_069910851.1 or WP_069911075.1 or WP_069912395.1 or WP_069912731.1 | -
Glucarate dehydratase | D-Glucarate -> 5-Dehydro-4-deoxy-D-glucarate + H2O | cytosol | 4.2.1.40 | WP_069907552.1 or WP_069908314.1 or WP_069910627.1 | -
Glucuronate isomerase (D-glucuronate) | D-Glucuronate <-> D-Fructuronate | cytosol | 5.3.1.12 | WP_069910457.1 | -
Mannonate oxidoreductase | D-Mannonate + NAD+ <-> D-Fructuronate + H+ + NADH | cytosol | 1.1.1.57 | WP_069907913.1 | -
Glucuronate isomerase (D-galacturonate) | D-Galacturonate <-> D-Tagaturonate | cytosol | 5.3.1.12 | WP_069910457.1 | -
Tagaturonate reductase | D-Altronate + NAD+ <-> H+ + NADH + D-Tagaturonate | cytosol | 1.1.1.58 | - | -
Hydroxypyruvate reductase (NADH) | H+ + Hydroxypyruvate + NADH -> (R)-Glycerate + NAD+ | cytosol | 1.1.1.81 | WP_069911477.1 or WP_069912748.1 or WP_084645523.1 or WP_084646405.1 | -
Hydroxypyruvate reductase (NADPH) | H+ + Hydroxypyruvate + NADPH -> (R)-Glycerate + NADP+ | cytosol | 1.1.1.81 | WP_069911477.1 or WP_084646405.1 | -
Acetyl-CoA:hexanoate-CoA transferase | Acetyl-CoA + Hexanoate (n-C6:0) -> Acetate + Hexanoyl-CoA (n-C6:0CoA) | cytosol | 2.8.3.8 | - | -
L-idonate 5-dehydrogenase | 5-Dehydro-D-gluconate + H+ + NADH <-> L-Idonate + NAD+ | cytosol | 1.1.1.366 | WP_069907971.1 | -
L-indonate 5-dehydrogenase (NADP) | 5-Dehydro-D-gluconate + H+ + NADPH -> L-Idonate + NADP+ | cytosol | 1.1.1.264 | WP_069907971.1 | -
Ketoinositol reductase | Myo-Inositol + NADP+ <-> H+ + NADPH + 2-Inosose | cytosol | - | WP_069908121.1 or WP_069911818.1 | -
B-galactosidase | H2O + Lactose -> D-Galactose + D-Glucose | cytosol | 3.2.1.23 | WP_069909152.1 or WP_069910891.1 or WP_084646382.1 | -
B-galactosidase | H2O + Lactose -> D-Galactose + D-Glucose | periplasm | 3.2.1.23 | - | -
Maltodextrin glucosidase (maltoheptaose) | H2O + Maltoheptaose -> D-Glucose + Maltohexaose | cytosol | 3.2.1.20 | WP_069909121.1 or WP_069909173.1 | -
Maltodextrin glucosidase (maltohexaose) | H2O + Maltohexaose -> D-Glucose + Maltopentaose | cytosol | 3.2.1.20 | WP_069909121.1 or WP_069909173.1 | -
Maltodextrin glucosidase (maltopentaose) | H2O + Maltopentaose -> D-Glucose + Maltotetraose | cytosol | 3.2.1.74 | WP_069909121.1 or WP_069909173.1 | -
Maltodextrin glucosidase (maltotetraose) | H2O + Maltotetraose -> D-Glucose + Maltotriose | cytosol | - | WP_069909121.1 or WP_069909173.1 | -
Maltodextrin glucosidase (maltotriose) | H2O + Maltotriose -> D-Glucose + Maltose | cytosol | 3.2.1.20 | WP_069909121.1 or WP_069909173.1 | -
Methylmalonyl-CoA mutase | Succinyl-CoA -> (S)-Methylmalonyl-CoA | cytosol | - | WP_069910266.1 | -
Methylmalonyl-CoA decarboxylase | H+ + (S)-Methylmalonyl-CoA -> CO2 + Propanoyl-CoA | cytosol | 4.1.1.9 | - | -
Methylmalonyl-CoA epimerase | (R)-Methylmalonyl-CoA <-> (S)-Methylmalonyl-CoA | cytosol | 5.1.99.1 | WP_069907728.1 or WP_069910267.1 | -
Methylmalonyl-CoA mutase | Succinyl-CoA -> (R)-Methylmalonyl-CoA | cytosol | 5.4.99.2 | WP_069910266.1 | -
D-mannonate hydrolyase | D-Mannonate -> 2-Dehydro-3-deoxy-D-gluconate + H2O | cytosol | 4.2.1.8 | WP_069910702.1 or WP_069911129.1 or WP_069911962.1 | -
Phosphoglycolate phosphatase | 2-Phosphoglycolate + H2O -> Glycolate + Phosphate | cytosol | 3.1.3.18 | WP_069907587.1 or WP_069911282.1 or WP_069911283.1 | -
Glycolate oxidase | Glycolate + Ubiquinone-8 -> Glyoxylate + Ubiquinol-8 | cytosol | - | WP_069911178.1 | -
Glycolate oxidase | Glycolate + Menaquinone 8 -> Glyoxylate + Menaquinol 8 | cytosol | - | WP_069911178.1 | -
Glycolate oxidase | 2-Demethylmenaquinone 8 + Glycolate -> 2-Demethylmenaquinol 8 + Glyoxylate | cytosol | - | WP_069911178.1 | -
Phosphomannomutase | D-Mannose 1-phosphate <-> D-Mannose 6-phosphate | cytosol | 5.4.2.8 | WP_069910253.1 | -
Mannose 6-phosphate phosphatase | H2O + D-Mannose 6-phosphate -> D-Mannose + Phosphate | cytosol | - | WP_069908912.1 | -
Hexokinase (D-mannose:ATP) | ATP + D-Mannose -> ADP + H+ + D-Mannose 6-phosphate | cytosol | 2.7.1.7 | WP_069908197.1 | -
L-rhamnose isomerase | L-Rhamnose <-> L-Rhamnulose | cytosol | 5.3.1.14 | WP_069909893.1 | -
Rhamnulokinase | ATP + L-Rhamnulose -> ADP + H+ + L-Rhamnulose 1-phosphate | cytosol | 2.7.1.5 | - | -
Sucrose hydrolyzing enzyme | H2O + Sucrose -> D-Fructose + D-Glucose | cytosol | 3.2.1.48 | WP_069907617.1 or WP_069909121.1 | -
Trehalose-6-phosphate hydrolase | H2O + Alpha,alpha'-Trehalose 6-phosphate -> D-Glucose 6-phosphate + D-Glucose | cytosol | 3.2.1.93 | WP_069908682.1 | -
Alpha,alpha-trehalase | H2O + Trehalose -> 2 D-Glucose | cytosol | 3.2.1.28 | - | -
Uridine hydrolase | H2O + Uridine -> D-Ribose + Uracil | cytosol | 3.2.2.3 | WP_069910811.1 or WP_069912380.1 | -
Xylose isomerase | D-Xylose <-> D-Xylulose | cytosol | 5.3.1.5 | WP_069910315.1 | -
Xylulokinase | ATP + D-Xylulose -> ADP + H+ + D-Xylulose 5-phosphate | cytosol | 2.7.1.17 | WP_069910314.1 | -
L-xylulokinase | ATP + L-Xylulose -> ADP + H+ + L-Xylulose 5-phosphate | cytosol | 2.7.1.53 | WP_069910978.1 | -
L-xylulose 5-phosphate 3-epimerase | L-Xylulose 5-phosphate -> L-Ribulose 5-phosphate | cytosol | 5.1.3.22 | - | -

Genes: WP_069909729.1, WP_084645544.1, WP_069912171.1, WP_084646506.1, WP_069910507.1, WP_069908143.1, WP_084645466.1, WP_069912502.1, WP_069910669.1, WP_069910792.1, WP_069911106.1, WP_069911466.1, WP_069907912.1, WP_069908241.1, WP_069907911.1, WP_069910261.1, WP_069910887.1, WP_069912029.1, WP_084646500.1, WP_069908179.1, WP_084645645.1, WP_069912691.1, WP_069908885.1, WP_069908933.1, WP_069912285.1, WP_069909399.1, WP_069909828.1, WP_069910294.1, WP_069910911.1, WP_069911314.1, WP_084646426.1, WP_084646465.1, WP_069910811.1, WP_069912380.1, WP_069911701.1, WP_084645432.1, WP_069911700.1, WP_069907582.1, WP_069910233.1, WP_069911163.1, WP_084645766.1, WP_069911537.1, WP_069910793.1, WP_069907670.1, WP_069910812.1, WP_069910886.1, WP_069907617.1, WP_069909731.1, WP_055883092.1, WP_069912718.1, WP_069909863.1, WP_084646311.1, WP_069910388.1, WP_069909009.1, WP_069909664.1, WP_069911074.1, WP_069908599.1, WP_069907633.1, WP_069908815.1, WP_069909173.1, WP_069909736.1, WP_069909934.1, WP_069907552.1, WP_069908314.1, WP_069910627.1, WP_069911178.1, WP_069908068.1, WP_069911227.1, WP_084645526.1, WP_069910457.1, WP_069908197.1, WP_069909292.1, WP_084645710.1, WP_069911527.1, WP_069911477.1, WP_069912748.1, WP_084645523.1, WP_084646405.1, WP_069907971.1, WP_069908121.1, WP_069911818.1, WP_069909152.1, WP_069910891.1, WP_084646382.1, WP_069908190.1, WP_069908547.1, WP_069910593.1, WP_069908580.1, WP_069907913.1, WP_069908831.1, WP_084646247.1, WP_069909121.1, WP_069907728.1, WP_069910267.1, WP_069910266.1, WP_069908912.1, WP_069910702.1, WP_069911129.1, WP_069911962.1, WP_069911827.1, WP_069907587.1, WP_069911282.1, WP_069911283.1, WP_069909214.1, WP_069909339.1, WP_069909959.1, WP_069910253.1, WP_069909265.1, WP_069909621.1, WP_069910109.1, WP_069912570.1, WP_069910273.1, WP_069908187.1, WP_069909893.1, WP_069908682.1, WP_069909158.1, WP_069907572.1, WP_069910851.1, WP_069911075.1, WP_069912395.1, WP_069912731.1, WP_069910315.1, WP_069910314.1, WP_069910978.1

Subsystem: Alternate Carbon Metabolism